Riboflavin biosynthesis in Penicilliopsis zonata CBS 506.65

Class: Cofactor biosynthesis. Proteins placed by automatic annotation (unreviewed entries).

Sub-pathway: 2-hydroxy-3-oxobutyl phosphate from D-ribulose 5-phosphate
Step 1 of 1: 3,4-dihydroxy-2-butanone-4-phosphate synthase (EC 4.1.99.12). Genes: ASPZODRAFT_129529 (A0A1L9SPT0)
  D-ribulose 5-phosphate = (2S)-2-hydroxy-3-oxobutyl phosphate + formate + H(+) [RHEA:18457]

Sub-pathway: riboflavin from 2-hydroxy-3-oxobutyl phosphate and 5-amino-6-(D-ribitylamino)uracil
Step 1 of 2: 6,7-dimethyl-8-ribityllumazine synthase (EC 2.5.1.78). Genes: ASPZODRAFT_93805 (A0A1L9SJK8)
  (2S)-2-hydroxy-3-oxobutyl phosphate + 5-amino-6-(D-ribitylamino)uracil = 6,7-dimethyl-8-(1-D-ribityl)lumazine + phosphate + 2 H2O + H(+) [RHEA:26152]
